Galactose metabolism in Bifidobacterium indicum LMG 11587 DSM 20214
Subsystem of AGORA2 Bifidobacterium indicum LMG 11587 DSM 20214, a genome-scale metabolic model of Bifidobacterium indicum LMG 11587 DSM 20214, version 2.01. It holds 6 reactions and 6 genes.

1. b-galactosidase (LACZ), EC 3.2.1.23
   H2O + Lactose => D-Galactose + D-glucose  (cytosol)
   Genes: BINDI_RS01825 or BINDI_RS04975

2. Galactokinase (GALK), EC 2.7.1.6
   ATP + D-Galactose => ADP + D-galactopyranose 1-phosphate + H+  (cytosol)
   Genes: BINDI_RS01560

3. Galactose-1-Phosphate Uridylyltransferase (GALT), EC 2.7.7.10, 2.7.7.64
   D-galactopyranose 1-phosphate + H+ + UTP <=> Diphosphate + UDP-D-galactose(2-)  (cytosol)
   Genes: BINDI_RS01555

4. UDPglucose 4-Epimerase (UDPG4E), EC 5.1.3.2
   UDPglucose <=> UDP-D-galactose(2-)  (cytosol)
   Genes: BINDI_RS05205

5. UDPglucose-Hexose-1-Phosphate Uridylyltransferase (UGLT), EC 2.7.7.12
   D-galactopyranose 1-phosphate + UDPglucose <=> D-Glucose 1-phosphate + UDP-D-galactose(2-)  (cytosol)

6. UTP-Glucose-1-Phosphate Uridylyltransferase (GALU), EC 2.7.7.9
   D-Glucose 1-phosphate + H+ + UTP <=> Diphosphate + UDPglucose  (cytosol)
   Genes: BINDI_RS03080

Genes: BINDI_RS01560, BINDI_RS01555, BINDI_RS03080, BINDI_RS01825, BINDI_RS04975, BINDI_RS05205